# RNA processing > messenger ribonucleoparticle (mRNP) export > TREX-2 mRNP trafficking complex > component DSS1/Sem1

Organism: Chenopodium quinoa
Source: MapMan bin assignment (PLAZA 5.0)

Genes assigned to this bin (4):
AUR62030984, LOC110700411, AUR62036487, LOC110700049

Identifier: 16.10.2.4
Parent bin: RNA processing > messenger ribonucleoparticle (mRNP) export > TREX-2 mRNP trafficking complex
